Organism: Zea mays B73
Source: MaizeGDB_E2P2_B73 E2P2 pathway table (computationally predicted pathway/genome database)

Reactions in order:
1. (7,8-dihydropterin-6-yl)methyl diphosphate + 4-aminobenzoate => 7,8-dihydropteroate + diphosphate (EC 2.5.1.15)
   enzyme: dihydropteroate synthase, encoded by Zm00001eb319990
2. L-glutamate + 7,8-dihydropteroate + ATP => H+ + 7,8-dihydrofolate monoglutamate + phosphate + ADP (EC 6.3.2.12)
   enzyme: dihydrofolate synthase, encoded by Zm00001eb137120, Zm00001eb410070
3. a 7,8-dihydrofolate + NADPH + H+ => a tetrahydrofolate + NADP+ (EC 1.5.1.3)
   enzyme: dihydrofolate reductase, encoded by Zm00001eb027080, Zm00001eb081380, Zm00001eb111750, Zm00001eb112740, Zm00001eb169580, Zm00001eb179980, Zm00001eb331210

Genes (10): Zm00001eb319990, Zm00001eb137120, Zm00001eb410070, Zm00001eb027080, Zm00001eb081380, Zm00001eb111750, Zm00001eb112740, Zm00001eb169580, Zm00001eb179980, Zm00001eb331210

This is the pathway tetrahydrofolate biosynthesis

Identifier: PWY-6614
Synonyms: folic acid biosynthesis I; folate biosynthesis I; THF biosynthesis I
Pathway class: Folate Biosynthesis
Linked pathways: 5,6,7,8-tetrahydrofolate -> folate polyglutamylation; (7,8-dihydropterin-6-yl)methyl diphosphate -> 6-hydroxymethyl-dihydropterin diphosphate biosynthesis I; 4-aminobenzoate -> 4-aminobenzoate biosynthesis; a tetrahydrofolate -> folate polyglutamylation
Evidence in the reference record: experimental

Summary (from the reference record of this pathway):
General Background Tetrahydrofolate (vitamin B9) and its derivatives, commonly termed folates, are essential cofactors that facilitate the transfer of one-carbon units from donor molecules into important biosynthetic pathways leading to methionine, purine, and pyrimidine biosynthesis. Folates also mediate the interconversion of serine and glycine, play a role in histidine catabolism [PMID 11001804], and in plants are also involved in photorespiration, amino acid metabolism and chloroplastic protein biosynthesis [PMID 11960743] [PMID 12644692]. Folates are abundant in green leaves, and folic acid was initially isolated from a large amount (four tons) of spinach leaves. The name folate is derived from the Latin folium (leaf) [PMID 3067148]. Folates are modified by the addition of glutamate moieties conjugated one to another via a series of γ-glutamyl links to form an oligo-γ-glutamyl tail. The polyglutamylated forms are usually preferred by the enzymes that use folates since the turnover rate of those compounds is markedly increased [PMID 9190084]. In addition, in eukaryotic cells the glutamylated forms of folate facilitate the retention of the vitamin within the cell and its subcellular compartments [PMID 1916088]. The product of this pathway, tetrahydropteroyl mono-L-glutamate (tetrahydropteroylmonoglutamate, H4PteGlu1, THF), is merely the parent structure of this large family of coenzymes. Members of the family differ in the oxidation state of the pteridine ring, the character of the one-carbon substituent at the N5 and N10 positions (see folate transformations I), and the number of conjugated glutamate residues (see folate polyglutamylation). About This Pathway This pathway for the de novo biosynthesis of folates is found in bacteria, fungi, and plants. Folates are tripartite molecules and are made up of a pterin, 4-aminobenzoate and L-glutamate moieties. The first two are synthesized from GTP and chorismate, respectively (see pathway 6-hydroxymethyl-dihydropterin diphosphate biosynthesis I for the biosynthesis of the former). The consecutive action of the FolK, FolP, FolC, and FolA enzymes finally produces the final product, tetrahydropteroyl mono-L-glutamate [PMID 12039964]. In plants the pterin moiety is formed from GTP in the cytosol, which couples to pABA (synthesized in plastids) in mitochondria followed by subsequent glutamylation and reduction steps which may take place in cytosol, mitochondria and plastids [PMID 11960743, 11752472]. The recent discovery that folylpolyglutamate synthases are present in cytosol, mitochondria and plastids with each of them encoded by a different gene in Arabidopsis thaliana [PMID 11752472] points to the fact that at least parts of the pathway can be carried out independently in those compartments. In addition to the de novo pathway, many organisms also possess salvage pathways that are used to re-synthesize tetrahydrofolate from breakdown products of folates in the cell, such as 5 or 10-formyl-tetrahydrofolate. About Folates In Animals While plants and many microorganisms can synthesize folate coenzymes by the de novo synthesis pathway, vertebrates are absolutely dependent on nutritional sources, making folate a vitamin. Food folates exist mainly as N5-methyl-tetrahydropteroyl mono-L-glutamate (5-methyl-H4PteGlun) and 10-formyl-tetrahydrofolate mono-L-glutamate (formyl-H4PteGlun) [PMID 405403]. Polyglutamyl folates are hydrolyzed to folylmonoglutamates by γ-glutamyl hydrolase, and metabolized within the enterocyte into 5-methyl-H4PteGlu1. This monoglutamyl folate coenzyme is the plasma form of the vitamin [PMID 13906633, 2736319], and is transported to peripheral tissues where it is demethylated by the vitamin B12-dependent folylpolyglutamate γ-glutamyl hydrolase to monoglutamyl tetrahydrofolate (H4PteGlu1). Insufficient supply of the vitamin in vertebrates leads to anemia in adults, and has been shown to cause neural tube malformation in human embryos [PMID 11744531]. In addition, folate defficiency has been linked to a number of other birth defects, several types of cancer, dementia, affective disorders, Down's syndrom, and serious conditions affecting pregnancy outcome (for a review, see [PMID 11001804]).
